Organism: Clostridium taeniosporum. Proteins placed by automatic annotation (unreviewed entries).

Sub-pathway: IMP from hypoxanthine
Step 1 of 1: hypoxanthine phosphoribosyltransferase (EC 2.4.2.8). Genes: hpt (BGI42_00750, A0A1D7XH06), hpt (BGI42_04635, A0A1D7XI81)
  GMP + diphosphate = guanine + 5-phospho-alpha-D-ribose 1-diphosphate [RHEA:25424]
  IMP + diphosphate = hypoxanthine + 5-phospho-alpha-D-ribose 1-diphosphate [RHEA:17973]

Pathway: IMP biosynthesis via salvage pathway (purine metabolism) in Clostridium taeniosporum.
